glutaminyl-tRNAgln biosynthesis via transamidation

Organism: Beta vulgaris subsp. vulgaris
Source: SugarbeetCyc enzyme list, placed on PMN pathways by enzyme name (computationally predicted pathway/genome database)

Identifier: PWY-5921
Pathway class: Aminoacyl-tRNA Charging
Linked pathways: L-glutamate -> L-glutamate Biosynthesis
Evidence in the reference record: computational

Summary (from the reference record of this pathway):
The production of glutaminyl-tRNA-gln can occur in two different ways. In Gram-negative bacteria and in the cytosol of eukaryotic cells, there are separate tRNA synthetases for charging tRNAgln with L-glutamine and tRNAGlu with L-glutamate (see tRNA charging). However, Gram-positive bacteria (such as Bacillus subtilis), archaea and the chloroplasts and mitochondria of eukaryotic cells lack a synthetase for charging tRNAgln with L-glutamine (although in some protists and fungi, it is imported from the cytosol into mitochondria). This results in a misacylation of tRNAgln with L-glutamate by a nondiscriminating glutamyl-tRNAGlx synthetase. A second enzyme, glutamyl-tRNAGln amidotransferase, is used to transamidate the misacylated glutamyl-tRNA(gln) to glutaminyl-tRNA-gln. In [PMID 9342321] and in [PMID 18441100]). Other tRNA-dependent amino acid transformations have been reported for asparaginyl-tRNA, selenocysteinyl-tRNA and formylmethionyl-tRNA (reviewed in [PMID 9048478]).

Reactions in order:
1. a tRNAGln + L-glutamate + ATP => an L-glutamyl-[tRNAGln] + AMP + diphosphate (EC 6.1.1.24; RXN-9386)
   no enzyme is linked to this step in the database
2. ATP + an L-glutamyl-[tRNAGln] => a 5-phosphooxy-L-glutamyl-[tRNAGln] + ADP (RXN-20082)
   no enzyme is linked to this step in the database
3. L-glutamine + H2O => L-glutamate + ammonia + H+ (EC 3.5.1.38, 3.5.1.2; GLUTAMIN-RXN)
   enzyme: glutaminase, encoded by BV7_159090_UZNE, BV7_171880_CJSP, BV7_172100_JUSR, BV9_208070_DQIX, BV4_074870_CKPZ, BV9_210560_AZJZ, BV9_212050_TJQF, BV9_214480_HMCE, BV4_082130_WXYT, BV4_087430_UTCI, BV9_220800_JIUN, BV1_012490_RXMF, BV1_020030_WJSI, BV2_028470_AUQS, BV_006570_YTDF, BV2_032960_TIDU, BV3_052140_KZES, BV_023080_TTRA, BV_029390_COPR, BV3_062860_FSGP, BV5_119220_PEXX, BV5_121470_QMTP, BV3_070030_SIRJ, BV5_126870_GUTD, BV6_135140_UYXU, BV6_136400_QSNI
4. a 5-phosphooxy-L-glutamyl-[tRNAGln] + ammonium => an L-glutaminyl-[tRNAGln] + phosphate + H+ (RXN-20083)
   no enzyme is linked to this step in the database
   follows step 2

Genes (26): BV7_159090_UZNE, BV7_171880_CJSP, BV7_172100_JUSR, BV9_208070_DQIX, BV4_074870_CKPZ, BV9_210560_AZJZ, BV9_212050_TJQF, BV9_214480_HMCE, BV4_082130_WXYT, BV4_087430_UTCI, BV9_220800_JIUN, BV1_012490_RXMF, BV1_020030_WJSI, BV2_028470_AUQS, BV_006570_YTDF, BV2_032960_TIDU, BV3_052140_KZES, BV_023080_TTRA, BV_029390_COPR, BV3_062860_FSGP, BV5_119220_PEXX, BV5_121470_QMTP, BV3_070030_SIRJ, BV5_126870_GUTD, BV6_135140_UYXU, BV6_136400_QSNI
